Organism: Acinetobacter lanii. Proteins placed by automatic annotation (unreviewed entries).

Sub-pathway: (S)-malate from fumarate
Step 1 of 1: fumarate hydratase (EC 4.2.1.2). Genes: fumC (G8D99_07595, A0A6G8S3V2)
  (S)-malate = fumarate + H2O [RHEA:12460]

Sub-pathway: isocitrate from oxaloacetate
Step 1 of 2: citrate synthase (unknown stereospecificity) (EC 2.3.3.16); citrate (Si)-synthase (EC 2.3.3.1). Genes: gltA (G8D99_11060, A0A6G8S5S6)
  oxaloacetate + acetyl-CoA + H2O = citrate + CoA + H(+) [RHEA:16845]
Step 1 of 2: citrate synthase (unknown stereospecificity) (EC 2.3.3.16); citrate (Si)-synthase (EC 2.3.3.1); 2-methylcitrate synthase (EC 2.3.3.5). Genes: prpC (G8D99_07030, A0A6G8S3Y3)
  oxaloacetate + acetyl-CoA + H2O = citrate + CoA + H(+) [RHEA:16845]
  propanoyl-CoA + oxaloacetate + H2O = (2S,3S)-2-methylcitrate + CoA + H(+) [RHEA:23780]
Step 2 of 2: aconitate hydratase (EC 4.2.1.3); 2-methylisocitrate dehydratase (EC 4.2.1.99). Genes: G8D99_05860 (A0A6G8S3C1)
  citrate = D-threo-isocitrate [RHEA:10336]
  (2S,3R)-3-hydroxybutane-1,2,3-tricarboxylate = 2-methyl-cis-aconitate + H2O [RHEA:17941]

Sub-pathway: succinate from succinyl-CoA (ligase route)
Step 1 of 1: succinate--CoA ligase (ADP-forming) (EC 6.2.1.5); succinate--CoA ligase (GDP-forming) (EC 6.2.1.4). Genes: sucC (G8D99_11020, A0A6G8S5Q6), sucD (G8D99_11015, A0A6G8S5V5)
  succinate + ATP + CoA = succinyl-CoA + ADP + phosphate [RHEA:17661]
  GTP + succinate + CoA = succinyl-CoA + GDP + phosphate [RHEA:22120]

Not placed at a step:
Other members. Genes: sdhD (G8D99_11050, A0A6G8S5W9)

Pathway: tricarboxylic acid cycle (carbohydrate metabolism) in Acinetobacter lanii.
